tenm2
Organism: Xenopus tropicalis

Ligands in cell-cell communication lists:
adgrl1: listed by ConnectomeDB2025; inferred from the human pair; PMID 21724987